Ubiquinone and other terpenoid-quinone biosynthesis - Pseudomonas oryzihabitans PRS08-11306
KEGG pathway ppsl00130
Organism: Pseudomonas oryzihabitans PRS08-11306 (Prokaryotes > Bacteria > other Gammaproteobacteria > Pseudomonas)
Projected from a reference pathway through KEGG orthologs, so not all of it need apply to this organism.
Class: Metabolism > Metabolism of cofactors and vitamins

Ubiquinone (UQ), also called coenzyme Q, and plastoquinone (PQ) are electron carriers in oxidative phosphorylation and photosynthesis, respectively. The quinoid nucleus of ubiquinone is derived from the shikimate pathway; 4-hydroxybenzoate is directly formed from chorismate in bacteria, while it can be formed from either chorismate or tyrosine in yeast. The following biosynthesis of terpenoid moiety involves reactions of prenylation, decarboxylation, and three hydroxylations alternating with three methylations. The order of these reactions are somewhat different between bacteria and yeast. Phylloquinone (vitamin K1), menaquinone (vitamin K2), and tocopherol (vitamin E) are fat-soluble vitamins. Phylloquinone is a compound present in all photosynthetic plants serving as a cofactor for photosystem I-mediated electron transport. Menaquinone is an obligatory component of the electron-transfer pathway in bacteria.

Ubiquinone biosynthesis, prokaryotes, chorismate (+ polyprenyl-PP) => ubiquinol (module M00117, complete in this genome)
(1) Chorismate <=> 4-Hydroxybenzoate. 4-Hydroxybenzoate + Pyruvate <=> Chorismate (R01302, EC 4.1.3.40). Catalysed by chorismate lyase: BJP27_13825.
(2) 4-Hydroxybenzoate + all-trans-Polyprenyl diphosphate => 4-Hydroxy-3-polyprenylbenzoate. all-trans-Polyprenyl diphosphate + 4-Hydroxybenzoate <=> 4-Hydroxy-3-polyprenylbenzoate + Diphosphate (R05000, EC 2.5.1.39). Catalysed by 4-hydroxybenzoate polyprenyltransferase: BJP27_13830.
(3) 4-Hydroxy-3-polyprenylbenzoate => 2-Polyprenylphenol. 2-Polyprenylphenol + CO2 <=> 4-Hydroxy-3-polyprenylbenzoate (R04985, EC 4.1.1.98). Catalysed by 4-hydroxy-3-polyprenylbenzoate decarboxylase: BJP27_15840; flavin prenyltransferase: BJP27_11665.
(4) 2-Polyprenylphenol => 2-Polyprenyl-6-hydroxyphenol. 2-Polyprenylphenol + NADPH + H+ + Oxygen <=> 2-Polyprenyl-6-hydroxyphenol + NADP+ + H2O (R08768, EC 1.14.13.240). Catalysed by 2-polyprenylphenol 6-hydroxylase: BJP27_15905.
(5) 2-Polyprenyl-6-hydroxyphenol => 2-Polyprenyl-6-methoxyphenol. 2-Polyprenyl-6-hydroxyphenol + S-Adenosyl-L-methionine <=> 2-Polyprenyl-6-methoxyphenol + S-Adenosyl-L-homocysteine (R08769, EC 2.1.1.222). Catalysed by 2-polyprenyl-6-hydroxyphenyl methylase / 3-demethylubiquinone-9 3-methyltransferase: BJP27_06855.
(6) 2-Polyprenyl-6-methoxyphenol => 2-Methoxy-6-all-trans-polyprenyl-1,4-benzoquinol. 2-Polyprenyl-6-methoxyphenol + Oxygen <=> 2-Methoxy-6-all-trans-polyprenyl-1,4-benzoquinol + H2O (R12658, EC 1.14.13.-). Catalysed by 2-octaprenyl-6-methoxyphenol hydroxylase: BJP27_15900.
(7) 2-Methoxy-6-all-trans-polyprenyl-1,4-benzoquinol => 5-Methoxy-2-methyl-3-(all-trans-polyprenyl)benzene-1,4-diol. S-Adenosyl-L-methionine + 2-Methoxy-6-all-trans-polyprenyl-1,4-benzoquinol <=> S-Adenosyl-L-homocysteine + 5-Methoxy-2-methyl-3-(all-trans-polyprenyl)benzene-1,4-diol (R09737, EC 2.1.1.201). Catalysed by demethylmenaquinone methyltransferase / 2-methoxy-6-polyprenyl-1,4-benzoquinol methylase: BJP27_17445.
(8) 5-Methoxy-2-methyl-3-(all-trans-polyprenyl)benzene-1,4-diol => 3-Demethylubiquinol. 5-Methoxy-2-methyl-3-(all-trans-polyprenyl)benzene-1,4-diol + Reduced acceptor + Oxygen <=> 3-Demethylubiquinol + Acceptor + H2O (R12067, EC 1.14.99.60). Catalysed by 3-demethoxyubiquinol 3-hydroxylase: BJP27_16750.
(9) 3-Demethylubiquinol => Ubiquinol. S-Adenosyl-L-methionine + 3-Demethylubiquinol <=> S-Adenosyl-L-homocysteine + Ubiquinol (R12657, EC 2.1.1.64). Catalysed by 2-polyprenyl-6-hydroxyphenyl methylase / 3-demethylubiquinone-9 3-methyltransferase: BJP27_06855.

Further reactions
- Chorismate <=> Isochorismate (R01717, EC 5.4.4.2). Catalysed by isochorismate synthase: BJP27_05245.
- 1,4-Dihydroxy-2-naphthoyl-CoA => 1,4-Dihydroxy-2-naphthoate. 1,4-Dihydroxy-2-naphthoyl-CoA + H2O <=> 1,4-Dihydroxy-2-naphthoate + CoA (R07262, EC 3.1.2.28). Catalysed by 1,4-dihydroxy-2-naphthoyl-CoA hydrolase: BJP27_06905.
- Demethylmenaquinol => Menaquinol. Demethylmenaquinol + S-Adenosyl-L-methionine <=> Menaquinol + S-Adenosyl-L-homocysteine (R09736, EC 2.1.1.163). Catalysed by demethylmenaquinone methyltransferase / 2-methoxy-6-polyprenyl-1,4-benzoquinol methylase: BJP27_17445.
- Phylloquinone => Phylloquinol. Phylloquinone + NADH + H+ <=> Phylloquinol + NAD+ (R03816, EC 1.6.5.2). Catalysed by NAD(P)H dehydrogenase (quinone): BJP27_08430; NAD(P)H dehydrogenase (quinone): BJP27_21515.
- Links 2-Polyprenyl-3-methyl-6-methoxy-1,4-benzoquinone and 2-Polyprenyl-3-methyl-5-hydroxy-6-methoxy-1,4-benzoquinone. 2-Polyprenyl-3-methyl-6-methoxy-1,4-benzoquinone + Reduced acceptor + Oxygen <=> 2-Polyprenyl-3-methyl-5-hydroxy-6-methoxy-1,4-benzoquinone + Acceptor + H2O (R08775, EC 1.14.13.-). Catalysed by 3-demethoxyubiquinol 3-hydroxylase: BJP27_16750.
- Menaquinone => Menaquinol. Menaquinone + H+ + NADH <=> Menaquinol + NAD+ (R02964, EC 1.6.5.2). Catalysed by NAD(P)H dehydrogenase (quinone): BJP27_08430; NAD(P)H dehydrogenase (quinone): BJP27_21515.
- 4-Hydroxybenzoyl-CoA => 4-Hydroxybenzoate. 4-Hydroxybenzoyl-CoA + H2O <=> 4-Hydroxybenzoate + CoA (R01301, EC 3.1.2.23). Catalysed by 4-hydroxybenzoyl-CoA thioesterase: BJP27_06160.
- 2-Polyprenyl-6-methoxyphenol + Oxygen <=> 2-Polyprenyl-6-methoxy-1,4-benzoquinone + H2O (R08773, EC 1.14.13.-). Catalysed by 2-octaprenyl-6-methoxyphenol hydroxylase: BJP27_15900.
- 2-Polyprenyl-6-methoxy-1,4-benzoquinone + S-Adenosyl-L-methionine <=> 2-Polyprenyl-3-methyl-6-methoxy-1,4-benzoquinone + S-Adenosyl-L-homocysteine (R08774). Catalysed by demethylmenaquinone methyltransferase / 2-methoxy-6-polyprenyl-1,4-benzoquinol methylase: BJP27_17445.

Compounds on the reference map, across all species
L-Tyrosine; 4-Hydroxybenzoate; p-Coumaroyl-CoA; Chorismate; Geranyl diphosphate; Geranylgeranyl diphosphate; Ubiquinol; trans-Cinnamate; Homogentisate; 4-Coumarate; Menaquinone; Isochorismate; 3-(4-Hydroxyphenyl)pyruvate; Phylloquinone; alpha-Tocopherol; gamma-Tocopherol; 2-Succinylbenzoate; 4-Hydroxybenzoyl-CoA; 2-Succinylbenzoyl-CoA; Phylloquinol; 1,4-Dihydroxy-2-naphthoate; (R)-3-(4-Hydroxyphenyl)lactate; 4-(beta-D-Glucosyloxy)benzoate; all-trans-Nonaprenyl diphosphate; Phytyl diphosphate; 2-Polyprenylphenol; (1R,6R)-6-Hydroxy-2-succinylcyclohexa-2,4-diene-1-carboxylate; Menaquinol; all-trans-Polyprenyl diphosphate; 4-Hydroxy-3-polyprenylbenzoate; Vitamin K1 epoxide; Spirodilactone; Geranylhydroquinone; 2-Phytyl-1,4-naphthoquinone; delta-Tocopherol; beta-Tocopherol; alpha-Tocotrienol; beta-Tocotrienol; gamma-Tocotrienol; delta-Tocotrienol; 1,4-Dihydroxy-2-naphthoyl-CoA; 2-Methyl-6-phytylquinol; 2,3-Dimethyl-5-phytylquinol; 2-Succinyl-5-enolpyruvyl-6-hydroxy-3-cyclohexene-1-carboxylate; Plastoquinol-9; Futalosine; Dehypoxanthine futalosine; Cyclic dehypoxanthine futalosine; 1,4-Dihydroxy-6-naphthoate; Shikonin; 2-Polyprenyl-6-hydroxyphenol; 2-Polyprenyl-6-methoxyphenol; 3,4-Dihydroxy-5-polyprenylbenzoate; 3-Methoxy-4-hydroxy-5-polyprenylbenzoate; 2-Methyl-6-solanyl-1,4-benzoquinol; Geranyl-hydroxybenzoate; 3''-Hydroxy-geranylhydroquinone; Deoxyshikonin; Dihydroechinofuran; Dihydroshikonofuran; Demethylmenaquinol; 2-Methoxy-6-all-trans-polyprenyl-1,4-benzoquinol; 5-Methoxy-2-methyl-3-(all-trans-polyprenyl)benzene-1,4-diol; 2,3-Epoxymenaquinone; 6-Geranylgeranyl-2-methylbenzene-1,4-diol; 6-Geranylgeranyl-2,3-dimethylbenzene-1,4-diol; 3-[(1-Carboxyvinyl)oxy]benzoate; 6-Amino-6-deoxyfutalosine; Demethylphylloquinol; 3-Demethylubiquinol; 2-Carboxy-1,4-naphthoquinone

Modules complete in this genome
- Ubiquinone biosynthesis, prokaryotes, chorismate (+ polyprenyl-PP) => ubiquinol (M00117)

Related pathways
- Oxidative phosphorylation; Phenylalanine, tyrosine and tryptophan biosynthesis; Terpenoid backbone biosynthesis
